One subsystem of EMBL GEMs filamentous cyanobacterium ESFC 1, a genome-scale metabolic model of filamentous cyanobacterium ESFC 1: 10 reactions and 9 genes.
The model file names no subsystems; reactions are grouped by the subsystem or pathway that their identifiers have in BiGG, VMH, KEGG or MetaCyc, so a group may be only a fragment of its pathway.

1. Phosphoribosylpyrophosphate synthetase, EC 2.7.6.1
   ATP + Alpha-D-Ribose 5-phosphate <=> AMP + H+ + 5-Phospho-alpha-D-ribose 1-diphosphate  (cytosol)
   Genes: WP_038330942.1

2. ATP phosphoribosyltransferase, EC 2.4.2.17
   ATP + 5-Phospho-alpha-D-ribose 1-diphosphate => Diphosphate + 1-(5-Phosphoribosyl)-ATP  (cytosol)
   Genes: WP_026221924.1

3. Phosphoribosyl-ATP pyrophosphatase, EC 3.6.1.31
   H2O + 1-(5-Phosphoribosyl)-ATP => H+ + Diphosphate + 1-(5-Phosphoribosyl)-AMP  (cytosol)
   Genes: WP_018400700.1

4. Phosphoribosyl-AMP cyclohydrolase, EC 3.5.4.19
   H2O + 1-(5-Phosphoribosyl)-AMP => 1-(5-Phosphoribosyl)-5-[(5-phosphoribosylamino)methylideneamino]imidazole-4-carboxamide  (cytosol)
   Genes: WP_018400700.1

5. 1-(5-phosphoribosyl)-5-[(5-phosphoribosylamino)methylideneamino)imidazole-4-carboxamide isomerase, EC 5.3.1.16
   1-(5-Phosphoribosyl)-5-[(5-phosphoribosylamino)methylideneamino]imidazole-4-carboxamide <=> 5-[(5-phospho-1-deoxyribulos-1-ylamino)methylideneamino]-1-(5-phosphoribosyl)imidazole-4-carboxamide  (cytosol)
   Genes: WP_018397358.1

6. Imidazole-glycerol-3-phosphate synthase, EC 4.1.3.-
   L-Glutamine + 5-[(5-phospho-1-deoxyribulos-1-ylamino)methylideneamino]-1-(5-phosphoribosyl)imidazole-4-carboxamide => 5-Amino-1-(5-Phospho-D-ribosyl)imidazole-4-carboxamide + D-erythro-1-(Imidazol-4-yl)glycerol 3-phosphate + L-Glutamate + H+  (cytosol)
   Genes: WP_018400099.1 or WP_018400483.1

7. Imidazoleglycerol-phosphate dehydratase, EC 4.2.1.19
   D-erythro-1-(Imidazol-4-yl)glycerol 3-phosphate => H2O + 3-(Imidazol-4-yl)-2-oxopropyl phosphate  (cytosol)
   Genes: WP_018399395.1

8. Histidinol-phosphate transaminase, EC 2.6.1.9
   L-Glutamate + 3-(Imidazol-4-yl)-2-oxopropyl phosphate => 2-Oxoglutarate + L-Histidinol phosphate  (cytosol)
   Genes: WP_026221920.1

9. Histidinol-phosphatase, EC 3.1.3.15
   H2O + L-Histidinol phosphate => L-Histidinol + Phosphate  (cytosol)

10. Histidinol dehydrogenase, EC 1.1.1.23
   H2O + L-Histidinol + 2 NAD+ => 3 H+ + L-Histidine + 2 NADH  (cytosol)
   Genes: WP_018397065.1

Subsystem: Histidine metabolism